Organism: Nocardia macrotermitis. Proteins placed by automatic annotation (unreviewed entries).

Sub-pathway: N-formimidoyl-L-glutamate from L-histidine
Step 1 of 3: histidine ammonia-lyase (EC 4.3.1.3). Genes: hutH_2 (NRB20_67340, A0A7K0DCV5)
  L-histidine = trans-urocanate + NH4(+) [RHEA:21232]
Step 2 of 3: urocanate hydratase (EC 4.2.1.49). Genes: hutU (NRB20_67380, A0A7K0DD23)
  4-imidazolone-5-propanoate = trans-urocanate + H2O [RHEA:13101]
Step 3 of 3: imidazolonepropionase (EC 3.5.2.7). Genes: hutI_4 (NRB20_67390, A0A7K0DD72)
  4-imidazolone-5-propanoate + H2O = N-formimidoyl-L-glutamate [RHEA:23660]

Sub-pathway: L-glutamate from N-formimidoyl-L-glutamate (hydrolase route)
Step 1 of 1: formimidoylglutamase (EC 3.5.3.8). Genes: hutG (NRB20_67400, A0A7K0DDC8)
  N-formimidoyl-L-glutamate + H2O = formamide + L-glutamate [RHEA:22492]

Pathway: L-histidine degradation into L-glutamate (amino-acid degradation) in Nocardia macrotermitis.
